Organism: Spirodela polyrhiza
Source: MapMan bin assignment (MapMan store resource 545)

Genes assigned to this bin (1):
- spipo8g0046900

MapMan bin: Protein modification > targeting peptide maturation > endomembrane system > site-2 protease (S2P)
Identifier: 18.11.1.3
Parent bin: Protein modification > targeting peptide maturation > endomembrane system
